# Sphingolipid metabolism - Streptomyces rochei
KEGG pathway srj00600
Organism: Streptomyces rochei (Prokaryotes > Bacteria > Actinomycetota > Streptomyces)
Genes are placed on KEGG's reference pathway by orthology. The organism may not use every step.
Class: Metabolism > Lipid metabolism

## Reactions
  Sphingosine 1-phosphate => Ethanolamine phosphate. Sphingosine 1-phosphate <=> Ethanolamine phosphate + Hexadecenal (R06516, EC 4.1.2.27). Catalysed by sphinganine-1-phosphate aldolase: SRO_7174.
  Sphinganine 1-phosphate => Ethanolamine phosphate. Sphinganine 1-phosphate <=> Ethanolamine phosphate + Hexadecanal (R02464, EC 4.1.2.27). Catalysed by sphinganine-1-phosphate aldolase: SRO_7174.
  Digalactosylceramide => Galactosylceramide. Digalactosylceramide + H2O <=> Galactosylceramide + D-Galactose (R04019, EC 3.2.1.22). Catalysed by alpha-galactosidase: SRO_6474.
  Glucosylceramide => N-Acylsphingosine. Glucosylceramide + H2O <=> D-Glucose + N-Acylsphingosine (R01498, EC 3.2.1.45). Catalysed by glucosylceramidase: SRO_2295.
  Lactosylceramide => Glucosylceramide. Lactosylceramide + H2O <=> Glucosylceramide + D-Galactose (R03355, EC 3.2.1.23). Catalysed by beta-galactosidase: SRO_1691.
  Gangliotriaosylceramide-II3 sulfate => Lactosylceramide sulfate. Gangliotriaosylceramide-II3 sulfate + H2O <=> Lactosylceramide sulfate + N-Acetyl-D-galactosamine (R12963, EC 3.2.1.52). Catalysed by hexosaminidase: SRO_2896, SRO_4536, SRO_4683.
  GM4 => Galactosylceramide. Galactosylceramide + N-Acetylneuraminate <=> GM4 + H2O (R04018, EC 3.2.1.18). Catalysed by sialidase-1: SRO_1359, SRO_4931.
  Globoside => alpha-D-Galactosyl-(1->4)-beta-D-galactosyl-(1->4)-beta-D-glucosyl-(1<->1)-ceramide. alpha-D-Galactosyl-(1->4)-beta-D-galactosyl-(1->4)-beta-D-glucosyl-(1<->1)-ceramide + N-Acetyl-D-galactosamine <=> Globoside + H2O (R04184, EC 3.2.1.52). Catalysed by hexosaminidase: SRO_2896, SRO_4536, SRO_4683.
  alpha-D-Galactosyl-(1->4)-beta-D-galactosyl-(1->4)-beta-D-glucosyl-(1<->1)-ceramide => Lactosylceramide. alpha-D-Galactosyl-(1->4)-beta-D-galactosyl-(1->4)-beta-D-glucosyl-(1<->1)-ceramide + H2O <=> D-Galactose + Lactosylceramide (R03618, EC 3.2.1.22). Catalysed by alpha-galactosidase: SRO_6474.
  N-Acetyl-D-galactosaminyl-(N-acetylneuraminyl)-D-galactosyl-D-glucosylceramide => GM3. N-Acetyl-D-galactosaminyl-(N-acetylneuraminyl)-D-galactosyl-D-glucosylceramide + H2O <=> GM3 + N-Acetyl-D-galactosamine (R04586, EC 3.2.1.52). Catalysed by hexosaminidase: SRO_2896, SRO_4536, SRO_4683.
  GM3 => Lactosylceramide. Lactosylceramide + N-Acetylneuraminate <=> GM3 + H2O (R03491, EC 3.2.1.18). Catalysed by sialidase-1: SRO_1359, SRO_4931.
  GA2 => Lactosylceramide. GA2 + H2O <=> Lactosylceramide + N-Acetyl-D-galactosamine (R03492, EC 3.2.1.52). Catalysed by hexosaminidase: SRO_2896, SRO_4536, SRO_4683.
  D-Glucosylsphingosine => Sphingosine. D-Glucosylsphingosine + H2O <=> D-Glucose + Sphingosine (R13178, EC 3.2.1.45). Catalysed by glucosylceramidase: SRO_2295.
